Pathway: Terpenoid backbone biosynthesis - Pseudoalteromonas sp. MT33b
KEGG pathway psmb00900
Organism: Pseudoalteromonas sp. MT33b (Prokaryotes > Bacteria > other Gammaproteobacteria > Pseudoalteromonas)
The steps and any description are KEGG's general ones. This genome's genes are matched to them by orthology.
Only part of this genome's gene assignments is listed here.
Class: Metabolism > Metabolism of terpenoids and polyketides

[C5 isoprenoid biosynthesis, non-mevalonate pathway (module M00096, partly present)]
1. D-Glyceraldehyde 3-phosphate + Pyruvate <=> 1-Deoxy-D-xylulose 5-phosphate. Pyruvate + D-Glyceraldehyde 3-phosphate <=> 1-Deoxy-D-xylulose 5-phosphate + CO2 (R05636, EC 2.2.1.7). Catalysed by 1-deoxy-D-xylulose-5-phosphate synthase: dxs (H3302_12145).
2. 1-Deoxy-D-xylulose 5-phosphate => 2-C-Methyl-D-erythritol 4-phosphate. 2-C-Methyl-D-erythritol 4-phosphate + NADP+ <=> 1-Deoxy-D-xylulose 5-phosphate + NADPH + H+ (R05688, EC 1.1.1.267). Catalysed by 1-deoxy-D-xylulose-5-phosphate reductoisomerase: ispC (H3302_05290).
3. 2-C-Methyl-D-erythritol 4-phosphate => 4-(Cytidine 5'-diphospho)-2-C-methyl-D-erythritol. Reaction R05633.
4. 4-(Cytidine 5'-diphospho)-2-C-methyl-D-erythritol => 2-Phospho-4-(cytidine 5'-diphospho)-2-C-methyl-D-erythritol. 4-(Cytidine 5'-diphospho)-2-C-methyl-D-erythritol + ATP <=> 2-Phospho-4-(cytidine 5'-diphospho)-2-C-methyl-D-erythritol + ADP (R05634, EC 2.7.1.148). Catalysed by 4-diphosphocytidyl-2-C-methyl-D-erythritol kinase: ispE (H3302_10065).
5. 2-Phospho-4-(cytidine 5'-diphospho)-2-C-methyl-D-erythritol => 2-C-Methyl-D-erythritol 2,4-cyclodiphosphate. 2-Phospho-4-(cytidine 5'-diphospho)-2-C-methyl-D-erythritol <=> 2-C-Methyl-D-erythritol 2,4-cyclodiphosphate + CMP (R05637, EC 4.6.1.12). Catalysed by 2-C-methyl-D-erythritol 2,4-cyclodiphosphate synthase: ispF (H3302_03200).
6. 2-C-Methyl-D-erythritol 2,4-cyclodiphosphate => 1-Hydroxy-2-methyl-2-butenyl 4-diphosphate. 2-C-Methyl-D-erythritol 2,4-cyclodiphosphate + 2 Reduced ferredoxin <=> 1-Hydroxy-2-methyl-2-butenyl 4-diphosphate + H2O + 2 Oxidized ferredoxin (R08689, EC 1.17.7.1). Catalysed by (E)-4-hydroxy-3-methylbut-2-enyl-diphosphate synthase: ispG (H3302_17640). Alternatively: 1-Hydroxy-2-methyl-2-butenyl 4-diphosphate + H2O + Oxidized flavodoxin <=> 2-C-Methyl-D-erythritol 2,4-cyclodiphosphate + Reduced flavodoxin (R10859, EC 1.17.7.3). Catalysed by (E)-4-hydroxy-3-methylbut-2-enyl-diphosphate synthase: ispG.
7. 1-Hydroxy-2-methyl-2-butenyl 4-diphosphate => Isopentenyl diphosphate. 1-Hydroxy-2-methyl-2-butenyl 4-diphosphate + 2 Reduced ferredoxin + 2 H+ <=> Isopentenyl diphosphate + 2 Oxidized ferredoxin + H2O (R05884, EC 1.17.7.4). Catalysed by 4-hydroxy-3-methylbut-2-en-1-yl diphosphate reductase: ispH (H3302_10705).
8. Isopentenyl diphosphate <=> Dimethylallyl diphosphate. Reaction R01123.

[C10-C20 isoprenoid biosynthesis, bacteria (module M00364, partly present)]
1. Dimethylallyl diphosphate + Isopentenyl diphosphate => Geranyl diphosphate. Dimethylallyl diphosphate + Isopentenyl diphosphate <=> Diphosphate + Geranyl diphosphate (R01658, EC 2.5.1.1). Catalysed by farnesyl diphosphate synthase: ispA (H3302_12140).
2. Geranyl diphosphate + Isopentenyl diphosphate => trans,trans-Farnesyl diphosphate. Geranyl diphosphate + Isopentenyl diphosphate <=> Diphosphate + trans,trans-Farnesyl diphosphate (R02003, EC 2.5.1.10). Catalysed by farnesyl diphosphate synthase: ispA.
3. trans,trans-Farnesyl diphosphate + Isopentenyl diphosphate => Geranylgeranyl diphosphate. Reaction R02061.

[Further reactions]
  Acetyl-CoA <=> Acetoacetyl-CoA. 2 Acetyl-CoA <=> CoA + Acetoacetyl-CoA (R00238, EC 2.3.1.9). Catalysed by acetyl-CoA C-acetyltransferase: H3302_07660.
  trans-Anhydromevalonate 5-phosphate => Isopentenyl phosphate. trans-Anhydromevalonate 5-phosphate <=> Isopentenyl phosphate + CO2 (R12895, EC 4.1.1.126). Catalysed by flavin prenyltransferase: H3302_02935.
  1-Hydroxy-2-methyl-2-butenyl 4-diphosphate => Dimethylallyl diphosphate. Dimethylallyl diphosphate + 2 Oxidized ferredoxin + H2O <=> 1-Hydroxy-2-methyl-2-butenyl 4-diphosphate + 2 Reduced ferredoxin + 2 H+ (R08210, EC 1.17.7.4). Catalysed by 4-hydroxy-3-methylbut-2-en-1-yl diphosphate reductase: ispH.
  trans,trans-Farnesyl diphosphate => di-trans,poly-cis-Undecaprenyl diphosphate. trans,trans-Farnesyl diphosphate + 8 Isopentenyl diphosphate <=> di-trans,poly-cis-Undecaprenyl diphosphate + 8 Diphosphate (R06447, EC 2.5.1.31). Catalysed by undecaprenyl diphosphate synthase: H3302_05280.
  trans,trans-Farnesyl diphosphate => all-trans-Octaprenyl diphosphate. trans,trans-Farnesyl diphosphate + 5 Isopentenyl diphosphate <=> all-trans-Octaprenyl diphosphate + 5 Diphosphate (R09248, EC 2.5.1.90). Catalysed by octaprenyl-diphosphate synthase: ispB (H3302_13095).
